Cardiolipin biosynthesis in Arabidopsis lyrata

Organism: Arabidopsis lyrata. PlantSEED functional roles with their genes and reactions; genes were assigned by protein similarity to curated Arabidopsis enzymes.

CDP-diacylglycerol--glycerol-3-phosphate 3-phosphatidyltransferase (EC 2.7.8.5)
  genes: 906919, 485066, 870341
  Glycerol-3-phosphate + CDP-1,2-dipalmitoylglycerol <=> CMP + H+ + 1,2-dipalmitoyl-phosphatidylglycerol-phosphate
  Glycerol-3-phosphate + CDP-1-18:1(9Z)-2-16:0-glycerol <=> CMP + H+ + phosphatidylglycerophosphate (1-18:1(9Z), 2-16:1)
Cardiolipin synthetase (EC 2.7.8.-)
  genes: 864040
  CDPDIACYLGLYCEROL + L-1-PHOSPHATIDYL-GLYCEROL <=> CMP + H+ + CARDIOLIPIN

Class: Lipids

MetaCyc pathways covered: cardiolipin biosynthesis II